# Amoebiasis - Pipistrellus kuhlii (Kuhl's pipistrelle)
KEGG pathway pkl05146
Organism: Pipistrellus kuhlii (Kuhl's pipistrelle) (Eukaryotes > Animals > Mammals > Chiroptera)
Projected from a reference pathway through KEGG orthologs, so not all of it need apply to this organism.
Class: Human Diseases > Infectious disease: parasitic

Interactions and regulation (reference wiring, genes placed by orthology)
- HSPB1 indirectly inhibits NFKB1/RELA.
- GNAQ group (GNAQ, GNA11, GNA14, GNA15) indirectly activates PLCB3 group (PLCB3, PLCB4, PLCB1, PLCB2).
- PLCB3 group activates PRKCA/PRKCB/PRKCG via Diacylglycerol.
- GNAL/118708733 [GNAS]/118708738 [GNAS] indirectly activates ADCY1.
- IL1B activates IL1R1/IL1R2.
- IL1R1/IL1R2 indirectly activates NFKB1/RELA.
- The complex of CD14 + TLR2/TLR4 indirectly activates NFKB1/RELA.
- ITGB2/118731522 [ITGAM] activates PIK3R1 group (PIK3R1, PIK3R2, PIK3CB, PIK3CA, PIK3CD, 118722550 [PIK3R1_2_3]).
- PIK3R1 group indirectly activates Hydrogen peroxide.
- PRDX1 inhibits Hydrogen peroxide.
- SERPINB10 group (SERPINB10, SERPINB3, SERPINB13, 118723826 [SERPINB]) inhibits 118726109 [CTSG].

Genes
- PIK3CB (118715291): phosphatidylinositol 4,5-bisphosphate 3-kinase catalytic subunit beta isoform isoform X1 [K00922; EC 2.7.1.153]
- PIK3CA (118722506): phosphatidylinositol 4,5-bisphosphate 3-kinase catalytic subunit alpha isoform isoform X1 [K00922; EC 2.7.1.153]
- PIK3CD (118731984): phosphatidylinositol 4,5-bisphosphate 3-kinase catalytic subunit delta isoform isoform X1 [K00922; EC 2.7.1.153]
- 118726109: cathepsin G-like [K01319; EC 3.4.21.20]
- ARG1 (118705142): arginase-1 [K01476; EC 3.5.3.1]
- ARG2 (118716356): arginase-2, mitochondrial [K01476; EC 3.5.3.1]
- CASP3 (118729116): caspase-3 isoform X1 [K02187; EC 3.4.22.56]
- NFKB1 (118703354): nuclear factor NF-kappa-B p105 subunit isoform X1 [K02580]
- PIK3R1 (118703803): phosphatidylinositol 3-kinase regulatory subunit alpha isoform X1 [K02649]
- 118722550: phosphatidylinositol 3-kinase regulatory subunit gamma [K02649]
- PIK3R2 (118725879): phosphatidylinositol 3-kinase regulatory subunit beta isoform X1 [K02649]
- PRKCA (118726595): protein kinase C alpha type isoform X1 [K02677; EC 2.7.11.13]
- TNF (118716986): tumor necrosis factor [K03156]
- C8A (118723457): complement component 8 subunit alpha [K03997]
- C8B (118723456): complement component 8 subunit beta [K03998]
- C8G (118707057): complement component 8 subunit gamma [K03999]
- C9 (118703403): complement component 9 [K04000]
- PRKACB (118722881): cAMP-dependent protein kinase catalytic subunit beta isoform X1 [K04345; EC 2.7.11.11]
- PRKACA (118731187): cAMP-dependent protein kinase catalytic subunit alpha isoform X1 [K04345; EC 2.7.11.11]
- IL1R1 (118727943): interleukin 1 receptor type I [K04386]
- IL1R2 (118727965): interleukin-1 receptor type 2 isoform X1 [K04387]
- CD14 (118711536): monocyte differentiation antigen CD14 isoform X1 [K04391]
- HSPB1 (118703305): heat shock protein beta-1 [K04455]
- IL1B (118717646): interleukin-1 beta isoform X1 [K04519]
- 118708733: guanine nucleotide-binding protein G(s) subunit alpha [K04632]
- 118708738: guanine nucleotide-binding protein G(s) subunit alpha [K04632]
- GNAL (118707514): guanine nucleotide-binding protein G(olf) subunit alpha [K04633]
- GNAQ (118716462): guanine nucleotide-binding protein G(q) subunit alpha [K04634]
- GNA11 (118731318): guanine nucleotide-binding protein subunit alpha-11 [K04635]
- GNA14 (118716464): guanine nucleotide-binding protein subunit alpha-14 [K04636]
- GNA15 (118731317): guanine nucleotide-binding protein subunit alpha-15 [K04637]
- IFNG (118729249): interferon gamma [K04687]
- RELA (118706879): transcription factor p65 isoform X1 [K04735]
- IL6 (118714203): interleukin-6 [K05405]
- IL12A (118722291): interleukin-12 subunit alpha [K05406]
- IL12B (118710699): interleukin-12 subunit beta [K05425]
- CSF2 (118711341): granulocyte-macrophage colony-stimulating factor [K05427]
- IL10 (118721544): interleukin 10 [K05443]
- 118705328: C-X-C motif chemokine 1/2/3 [K05505]
- LAMC1 (118721093): laminin, gamma 1 [K05635]
- LAMB1 (118714424): laminin, beta 1 [K05636]
- LAMA2 (118705213): laminin, alpha 1/2 [K05637]
- LAMA1 (118708087): laminin, alpha 1/2 [K05637]
- ACTN4 (118702394): alpha-actinin-4 isoform X1 [K05699]
- ACTN1 (118716253): alpha-actinin-1 isoform X1 [K05699]
- VCL (118719121): vinculin isoform X1 [K05700]
- FN1 (118709040): fibronectin 1 [K05717]
- PTK2 (118718637): focal adhesion kinase 1 isoform X1 [K05725; EC 2.7.10.2]
- PLCB3 (118707269): 1-phosphatidylinositol 4,5-bisphosphate phosphodiesterase beta-3 isoform X1 [K05858; EC 3.1.4.11]
- PLCB4 (118707553): 1-phosphatidylinositol 4,5-bisphosphate phosphodiesterase beta-4 isoform X1 [K05858; EC 3.1.4.11]
- PLCB1 (118708478): 1-phosphatidylinositol 4,5-bisphosphate phosphodiesterase beta-1 isoform X1 [K05858; EC 3.1.4.11]
- PLCB2 (118723641): 1-phosphatidylinositol 4,5-bisphosphate phosphodiesterase beta-2 isoform X1 [K05858; EC 3.1.4.11]
- COL1A2 (118714285): collagen type I alpha [K06236]
- COL1A1 (118726392): collagen type I alpha [K06236]
- COL4A3 (118709234): collagen type IV alpha [K06237]
- COL4A4 (118709759): collagen type IV alpha [K06237]
- COL4A1 (118730881): collagen type IV alpha [K06237]
- COL4A2 (118730882): collagen type IV alpha [K06237]
- COL4A6 (118731836): collagen type IV alpha [K06237]
- COL4A5 (118731853): collagen type IV alpha [K06237]
- LAMA3 (118707715): laminin, alpha 3/5 [K06240]
- LAMA5 (118708628): laminin, alpha 3/5 [K06240]
- LAMA4 (118705417): laminin, alpha 4 [K06241]
- LAMB2 (118715677): laminin, beta 2 [K06243]
- LAMB3 (118721330): laminin, beta 3 [K06244]
- LAMB4 (118714423): laminin, beta 4 [K06245]
- LAMC2 (118721246): laminin, gamma 2 [K06246]
- LAMC3 (118708878): laminin, gamma 3 [K06247]
- 118709230: T-cell surface glycoprotein CD1a-like isoform X1 [K06448]
- 118709232: T-cell surface glycoprotein CD1a-like isoform X1 [K06448]
- 118731522: integrin alpha-M-like [K06461]
- ITGB2 (118723220): integrin beta-2 isoform X1 [K06464]
- RAB5A (118715392): ras-related protein Rab-5A isoform X1 [K07887]
- RAB5B (118728265): ras-related protein Rab-5B isoform X1 [K07888]
- RAB5C (118726615): ras-related protein Rab-5C isoform X1 [K07889]
- RAB7A (118708272): ras-related protein Rab-7a isoform X1 [K07897; EC 3.6.5.2]
- RAB7B (118721510): ras-related protein Rab-7b [K07898]
- ADCY1 (118720332): adenylate cyclase type 1 [K08041; EC 4.6.1.1]
- CXCL8 (118709059): interleukin-8 [K10030]
- TLR2 (118711134): toll-like receptor 2 [K10159]
- TLR4 (118716098): toll-like receptor 4 [K10160]
- MUC2 (118706930): LOW QUALITY PROTEIN: mucin-2 [K10955]
- NOS2 (118702516): nitric oxide synthase, inducible [K13241; EC 1.14.13.39]
- PRDX1 (118724532): peroxiredoxin-1 [K13279; EC 1.11.1.24]
- TGFB1 (118702316): transforming growth factor beta-1 proprotein isoform X1 [K13375]
- TGFB2 (118727653): transforming growth factor beta-2 proprotein isoform X1 [K13376]
- 118715108: transforming growth factor beta-3 proprotein [K13377]
- 118715117: transforming growth factor beta-3 proprotein-like [K13377]
- SERPINB10 (118707330): serpin B10 [K13963]
- SERPINB3 (118707660): serpin B3 [K13963]
- SERPINB13 (118707661): serpin B13 isoform X1 [K13963]
- 118723826: serpin B6-like [K13963]
- PRKCB (118731558): protein kinase C beta type isoform X1 [K19662; EC 2.7.11.13]
- PRKCG (118719731): protein kinase C gamma type [K19663; EC 2.7.11.13]
- COL3A1 (118710638): collagen type III alpha [K19720]
